Pathway: Phenylalanine, tyrosine and tryptophan biosynthesis - Stenotrophomonas acidaminiphila
KEGG pathway sacz00400
Organism: Stenotrophomonas acidaminiphila (Prokaryotes > Bacteria > other Gammaproteobacteria > Stenotrophomonas)
Projected from a reference pathway through KEGG orthologs, so not all of it need apply to this organism.
Class: Metabolism > Amino acid metabolism

[Shikimate pathway, phosphoenolpyruvate + erythrose-4P => chorismate (module M00022, complete in this genome)]
(1) Phosphoenolpyruvate + D-Erythrose 4-phosphate => 2-Dehydro-3-deoxy-D-arabino-heptonate 7-phosphate. Phosphoenolpyruvate + D-Erythrose 4-phosphate + H2O <=> 2-Dehydro-3-deoxy-D-arabino-heptonate 7-phosphate + Orthophosphate (R01826, EC 2.5.1.54). Catalysed by 3-deoxy-7-phosphoheptulonate synthase: aroH (AOT14_08830), aroG (AOT14_31140).
(2) 2-Dehydro-3-deoxy-D-arabino-heptonate 7-phosphate => 3-Dehydroquinate. 2-Dehydro-3-deoxy-D-arabino-heptonate 7-phosphate <=> 3-Dehydroquinate + Orthophosphate (R03083, EC 4.2.3.4). Catalysed by 3-dehydroquinate synthase: aroB (AOT14_26310).
(3) 3-Dehydroquinate <=> 3-Dehydroshikimate. 3-Dehydroquinate <=> 3-Dehydroshikimate + H2O (R03084, EC 4.2.1.10). Catalysed by 3-dehydroquinate dehydratase I: aroD (AOT14_34880); 3-dehydroquinate dehydratase II: aroQ (AOT14_31210).
(4) 3-Dehydroshikimate <=> Shikimate. Shikimate + NADP+ <=> 3-Dehydroshikimate + NADPH + H+ (R02413, EC 1.1.1.25). Catalysed by shikimate dehydrogenase: aroE (AOT14_35270).
(5) Shikimate => Shikimate 3-phosphate. ATP + Shikimate <=> ADP + Shikimate 3-phosphate (R02412, EC 2.7.1.71). Catalysed by shikimate kinase: aroK (AOT14_26300).
(6) Shikimate 3-phosphate <=> 5-O-(1-Carboxyvinyl)-3-phosphoshikimate. Phosphoenolpyruvate + Shikimate 3-phosphate <=> Orthophosphate + 5-O-(1-Carboxyvinyl)-3-phosphoshikimate (R03460, EC 2.5.1.19). Catalysed by 3-phosphoshikimate 1-carboxyvinyltransferase: aroA (AOT14_22300).
(7) 5-O-(1-Carboxyvinyl)-3-phosphoshikimate => Chorismate. 5-O-(1-Carboxyvinyl)-3-phosphoshikimate <=> Chorismate + Orthophosphate (R01714, EC 4.2.3.5). Catalysed by chorismate synthase: aroC (AOT14_14840).

[Tryptophan biosynthesis, chorismate => tryptophan (module M00023, complete in this genome)]
(1) Chorismate => Anthranilate. Chorismate + Ammonia <=> Anthranilate + Pyruvate + H2O (R00985, EC 4.1.3.27). Catalysed by anthranilate synthase component I: trpE_2 (AOT14_32570); anthranilate synthase component II: pabA (AOT14_31650). Alternatively: Chorismate + L-Glutamine <=> Anthranilate + Pyruvate + L-Glutamate (R00986, EC 4.1.3.27). Catalysed by anthranilate synthase component I: trpE_2; anthranilate synthase component II: pabA.
(2) Anthranilate <=> N-(5-Phospho-D-ribosyl)anthranilate. N-(5-Phospho-D-ribosyl)anthranilate + Diphosphate <=> Anthranilate + 5-Phospho-alpha-D-ribose 1-diphosphate (R01073, EC 2.4.2.18). Catalysed by anthranilate phosphoribosyltransferase: trpD (AOT14_31630).
(3) N-(5-Phospho-D-ribosyl)anthranilate <=> 1-(2-Carboxyphenylamino)-1-deoxy-D-ribulose 5-phosphate (R03509, EC 5.3.1.24). Catalysed by phosphoribosylanthranilate isomerase: trpF (AOT14_14900).
(4) 1-(2-Carboxyphenylamino)-1-deoxy-D-ribulose 5-phosphate <=> Indoleglycerol phosphate. 1-(2-Carboxyphenylamino)-1-deoxy-D-ribulose 5-phosphate <=> Indoleglycerol phosphate + CO2 + H2O (R03508, EC 4.1.1.48). Catalysed by indole-3-glycerol phosphate synthase: trpC (AOT14_31620).
(5) Indoleglycerol phosphate <=> L-Tryptophan. L-Serine + Indoleglycerol phosphate <=> L-Tryptophan + D-Glyceraldehyde 3-phosphate + H2O (R02722, EC 4.2.1.20). Catalysed by tryptophan synthase alpha chain: trpA (AOT14_14940); tryptophan synthase beta chain: trpB (AOT14_14920).

[Phenylalanine biosynthesis, chorismate => phenylpyruvate => phenylalanine (module M00024, complete in this genome)]
(1) Chorismate <=> Prephenate (R01715, EC 5.4.99.5). Catalysed by chorismate mutase / prephenate dehydratase: pheA (AOT14_22310).
(2) Prephenate => Phenylpyruvate. Prephenate <=> Phenylpyruvate + H2O + CO2 (R01373, EC 4.2.1.51). Catalysed by chorismate mutase / prephenate dehydratase: pheA.
(3) Phenylpyruvate <=> L-Phenylalanine. L-Phenylalanine + 2-Oxoglutarate <=> Phenylpyruvate + L-Glutamate (R00694, EC 2.6.1.57, 2.6.1.9). Catalysed by histidinol-phosphate aminotransferase: hisC (AOT14_20820); aromatic-amino-acid transaminase: aspC (AOT14_00180).

[Tyrosine biosynthesis, chorismate => HPP => tyrosine (module M00025, complete in this genome)]
(1) Chorismate <=> Prephenate. Reaction R01715 (pheA), as in step 1 of module M00024.
(2) Prephenate <=> 3-(4-Hydroxyphenyl)pyruvate. Prephenate + NAD+ <=> 3-(4-Hydroxyphenyl)pyruvate + CO2 + NADH + H+ (R01728, EC 1.3.1.12). Catalysed by prephenate dehydrogenase: AOT14_23380.
(3) 3-(4-Hydroxyphenyl)pyruvate <=> L-Tyrosine. L-Tyrosine + 2-Oxoglutarate <=> 3-(4-Hydroxyphenyl)pyruvate + L-Glutamate (R00734, EC 2.6.1.57, 2.6.1.9). Catalysed by histidinol-phosphate aminotransferase: hisC; aromatic-amino-acid transaminase: aspC.

[Further reactions]
* Prephenate => L-Arogenate. Oxaloacetate + L-Arogenate <=> L-Aspartate + Prephenate (R01731, EC 2.6.1.57). Catalysed by aromatic-amino-acid transaminase: aspC.
* L-Arogenate => L-Phenylalanine. L-Arogenate <=> L-Phenylalanine + H2O + CO2 (R00691, EC 4.2.1.51). Catalysed by chorismate mutase / prephenate dehydratase: pheA.
* Chorismate => 3-Hydroxybenzoate. Chorismate <=> 3-Hydroxybenzoate + Pyruvate (R10597, EC 4.1.3.45). Catalysed by chorismate lyase / 3-hydroxybenzoate synthase: AOT14_35850.
* Indoleglycerol phosphate <=> Indole. Indoleglycerol phosphate <=> Indole + D-Glyceraldehyde 3-phosphate (R02340, EC 4.2.1.20). Catalysed by tryptophan synthase alpha chain: trpA; tryptophan synthase beta chain: trpB.
* Indole => L-Tryptophan. L-Serine + Indole <=> L-Tryptophan + H2O (R00674, EC 4.2.1.20). Catalysed by tryptophan synthase alpha chain: trpA; tryptophan synthase beta chain: trpB.
* L-Phenylalanine => L-Tyrosine. Tetrahydrobiopterin + L-Phenylalanine + Oxygen <=> Dihydrobiopterin + L-Tyrosine + H2O (R01795, EC 1.14.16.1). Catalysed by phenylalanine-4-hydroxylase: phhA (AOT14_37130).

[Modules complete in this genome]
* Shikimate pathway, phosphoenolpyruvate + erythrose-4P => chorismate (M00022)
* Tryptophan biosynthesis, chorismate => tryptophan (M00023)
* Phenylalanine biosynthesis, chorismate => phenylpyruvate => phenylalanine (M00024)
* Tyrosine biosynthesis, chorismate => HPP => tyrosine (M00025)
